Pathway: Lipoic acid metabolism - Nissabacter sp. SGAir0207
KEGG pathway nig00785
Organism: Nissabacter sp. SGAir0207 (Prokaryotes > Bacteria > Enterobacteria > Nissabacter)
Genes are placed on KEGG's reference pathway by orthology. The organism may not use every step.
Class: Metabolism > Metabolism of cofactors and vitamins

Pyruvate oxidation, pyruvate => acetyl-CoA (module M00307, complete in this genome):
1. Pyruvate + Thiamin diphosphate => 2-(alpha-Hydroxyethyl)thiamine diphosphate. Pyruvate + Thiamin diphosphate <=> 2-(alpha-Hydroxyethyl)thiamine diphosphate + CO2 (R00014, EC 1.2.4.1). Catalysed by pyruvate dehydrogenase E1 component: aceE (C1N62_14115).
2. 2-(alpha-Hydroxyethyl)thiamine diphosphate + Enzyme N6-(lipoyl)lysine <=> [Dihydrolipoyllysine-residue acetyltransferase] S-acetyldihydrolipoyllysine + Thiamin diphosphate (R03270, EC 1.2.4.1). Catalysed by pyruvate dehydrogenase E1 component: aceE.
3. [Dihydrolipoyllysine-residue acetyltransferase] S-acetyldihydrolipoyllysine => Acetyl-CoA + Enzyme N6-(dihydrolipoyl)lysine. Acetyl-CoA + Enzyme N6-(dihydrolipoyl)lysine <=> CoA + [Dihydrolipoyllysine-residue acetyltransferase] S-acetyldihydrolipoyllysine (R02569, EC 2.3.1.12). Catalysed by pyruvate dehydrogenase E2 component (dihydrolipoyllysine-residue acetyltransferase): aceF (C1N62_14110).
* Alternative to steps 1-3: Pyruvate => Acetyl-CoA. Pyruvate + CoA + NAD+ <=> Acetyl-CoA + CO2 + NADH + H+ (R00209, EC 1.2.1.104). Catalysed by pyruvate dehydrogenase E1 component: aceE; dihydrolipoyl dehydrogenase: lpdA (C1N62_14105), C1N62_16780; pyruvate dehydrogenase E2 component (dihydrolipoyllysine-residue acetyltransferase): aceF.
4. Enzyme N6-(dihydrolipoyl)lysine <=> Enzyme N6-(lipoyl)lysine. Enzyme N6-(dihydrolipoyl)lysine + NAD+ <=> Enzyme N6-(lipoyl)lysine + NADH + H+ (R07618, EC 1.8.1.4). Catalysed by dihydrolipoyl dehydrogenase: lpdA, C1N62_16780.

Lipoic acid biosynthesis, plants and bacteria, octanoyl-ACP => dihydrolipoyl-E2/H (module M00881, complete in this genome):
1. Octanoyl-[acp] => [Lipoyl-carrier protein E2]-N6-octanoyl-L-lysine. Octanoyl-[acp] + Lipoyl-carrier protein E2 <=> [Lipoyl-carrier protein E2]-N6-octanoyl-L-lysine + Acyl-carrier protein (R12427, EC 2.3.1.181). Catalysed by lipoyl(octanoyl) transferase: C1N62_12215.
2. [Lipoyl-carrier protein E2]-N6-octanoyl-L-lysine => Enzyme N6-(dihydrolipoyl)lysine. [Lipoyl-carrier protein E2]-N6-octanoyl-L-lysine + [Fe-S] cluster scaffold protein carrying a [4Fe-4S]2+ cluster + 2 S-Adenosyl-L-methionine + 2 Reduced [2Fe-2S] ferredoxin + 8 H+ <=> Enzyme N6-(dihydrolipoyl)lysine + [Fe-S] cluster scaffold protein + 2 Hydrogen sulfide + 4 Fe2+ + 2 L-Methionine + 2 5'-Deoxyadenosine + 2 Oxidized [2Fe-2S] ferredoxin (R12423, EC 2.8.1.8). Catalysed by lipoyl synthase: lipA (C1N62_12225).
3. From the substrate of step 1: Octanoyl-[acp] => [Glycine cleavage system H]-N6-octanoyl-L-lysine. Octanoyl-[acp] + Glycine cleavage system H <=> [Glycine cleavage system H]-N6-octanoyl-L-lysine + Acyl-carrier protein (R12428, EC 2.3.1.181). Catalysed by lipoyl(octanoyl) transferase: C1N62_12215.
4. [Glycine cleavage system H]-N6-octanoyl-L-lysine => Dihydrolipoylprotein. [Glycine cleavage system H]-N6-octanoyl-L-lysine + [Fe-S] cluster scaffold protein carrying a [4Fe-4S]2+ cluster + 2 S-Adenosyl-L-methionine + 2 Reduced [2Fe-2S] ferredoxin + 8 H+ <=> Dihydrolipoylprotein + [Fe-S] cluster scaffold protein + 2 Hydrogen sulfide + 4 Fe2+ + 2 L-Methionine + 2 5'-Deoxyadenosine + 2 Oxidized [2Fe-2S] ferredoxin (R12424, EC 2.8.1.8). Catalysed by lipoyl synthase: lipA.

Glycine cleavage system (module M00621, complete in this genome):
1. Glycine + Lipoylprotein <=> [Protein]-S8-aminomethyldihydrolipoyllysine + CO2 (R03425, EC 1.4.4.2). Catalysed by glycine cleavage system P protein (glycine dehydrogenase): C1N62_02895.
2. [Protein]-S8-aminomethyldihydrolipoyllysine + Tetrahydrofolate <=> Dihydrolipoylprotein + 5,10-Methylenetetrahydrofolate + Ammonia (R04125, EC 2.1.2.10). Catalysed by glycine cleavage system T protein (aminomethyltransferase): gcvT (C1N62_02885).
3. Dihydrolipoylprotein <=> Lipoylprotein. Dihydrolipoylprotein + NAD+ <=> Lipoylprotein + NADH + H+ (R03815, EC 1.8.1.4). Catalysed by dihydrolipoyl dehydrogenase: lpdA, C1N62_16780.
4. From the substrate of step 2: Glycine + Tetrahydrofolate => Ammonia + 5,10-Methylenetetrahydrofolate. Glycine + Tetrahydrofolate + NAD+ <=> 5,10-Methylenetetrahydrofolate + Ammonia + CO2 + NADH + H+ (R01221, EC 1.4.1.27). Catalysed by glycine cleavage system P protein (glycine dehydrogenase): C1N62_02895; dihydrolipoyl dehydrogenase: lpdA, C1N62_16780; glycine cleavage system T protein (aminomethyltransferase): gcvT; glycine cleavage system H protein: gcvH (C1N62_02890).

Further reactions:
* 2-Oxoglutarate + Thiamin diphosphate => 3-Carboxy-1-hydroxypropyl-ThPP. 2-Oxoglutarate + Thiamin diphosphate <=> 3-Carboxy-1-hydroxypropyl-ThPP + CO2 (R00621, EC 1.2.4.2). Catalysed by 2-oxoglutarate dehydrogenase E1 component: C1N62_11860.
* 3-Carboxy-1-hydroxypropyl-ThPP + Enzyme N6-(lipoyl)lysine <=> [Dihydrolipoyllysine-residue succinyltransferase] S-succinyldihydrolipoyllysine + Thiamin diphosphate (R03316, EC 1.2.4.2). Catalysed by 2-oxoglutarate dehydrogenase E1 component: C1N62_11860.
* [Dihydrolipoyllysine-residue succinyltransferase] S-glutaryldihydrolipoyllysine => Enzyme N6-(dihydrolipoyl)lysine + Glutaryl-CoA. Glutaryl-CoA + Enzyme N6-(dihydrolipoyl)lysine <=> CoA + [Dihydrolipoyllysine-residue succinyltransferase] S-glutaryldihydrolipoyllysine (R02571, EC 2.3.1.61). Catalysed by 2-oxoglutarate dehydrogenase E2 component (dihydrolipoamide succinyltransferase): C1N62_11855.
* [Dihydrolipoyllysine-residue succinyltransferase] S-succinyldihydrolipoyllysine => Succinyl-CoA + Enzyme N6-(dihydrolipoyl)lysine. Succinyl-CoA + Enzyme N6-(dihydrolipoyl)lysine <=> CoA + [Dihydrolipoyllysine-residue succinyltransferase] S-succinyldihydrolipoyllysine (R02570, EC 2.3.1.61). Catalysed by 2-oxoglutarate dehydrogenase E2 component (dihydrolipoamide succinyltransferase): C1N62_11855.
* (R)-Lipoate => Lipoyl-AMP. ATP + (R)-Lipoate <=> Diphosphate + Lipoyl-AMP (R07770, EC 6.3.1.20). Catalysed by lipoate---protein ligase: lplA (C1N62_09465).
* Octanoic acid => [Lipoyl-carrier protein E2]-N6-octanoyl-L-lysine. ATP + Octanoic acid + Lipoyl-carrier protein E2 <=> [Lipoyl-carrier protein E2]-N6-octanoyl-L-lysine + AMP + Diphosphate (R12429, EC 6.3.1.20). Catalysed by lipoate---protein ligase: lplA.
* (R)-Lipoate => Lipoylprotein. ATP + (R)-Lipoate + Glycine cleavage system H <=> Lipoylprotein + AMP + Diphosphate (R12433, EC 6.3.1.20). Catalysed by lipoate---protein ligase: lplA.
* Dihydrolipoate => Dihydrolipoyl-AMP. ATP + Dihydrolipoate <=> Dihydrolipoyl-AMP + Diphosphate (R12434). Catalysed by lipoate---protein ligase: lplA.
* (R)-Lipoate => Enzyme N6-(lipoyl)lysine. ATP + (R)-Lipoate + Lipoyl-carrier protein E2 <=> Enzyme N6-(lipoyl)lysine + AMP + Diphosphate (R12449, EC 6.3.1.20). Catalysed by lipoate---protein ligase: lplA.

Modules complete in this genome:
* Glycine cleavage system (M00621)
* Pyruvate oxidation, pyruvate => acetyl-CoA (M00307)
* Lipoic acid biosynthesis, plants and bacteria, octanoyl-ACP => dihydrolipoyl-E2/H (M00881)
